EMBL GEMs Flavobacterium akiainvivens IK 1: Glycine and Serine Metabolism
Organism: Flavobacterium akiainvivens IK 1
7 reactions and 9 genes.
The model file names no subsystems; reactions are grouped by the subsystem or pathway that their identifiers have in BiGG, VMH, KEGG or MetaCyc, so a group may be only a fragment of its pathway.

1. D-serine dehydrogenase (DSERDHr)
   NADP+ + D-Serine ⇌ 2-Aminomalonate semialdehyde + H+ + NADPH  (cytosol)
   Genes: WP_054408528.1

2. L-serine dehydrogenase (LSERDHr), EC 1.1.1.276
   NADP+ + L-Serine ⇌ 2-Aminomalonate semialdehyde + H+ + NADPH  (cytosol)
   Genes: WP_054408528.1

3. Glycine hydroxymethyltransferase, reversible (GHMT2r), EC 2.1.2.1
   L-Serine + 5,6,7,8-Tetrahydrofolate ⇌ Glycine + H2O + 5,10-Methylenetetrahydrofolate  (cytosol)
   Genes: WP_054406664.1

4. Glycine C-acetyltransferase (GLYAT), EC 2.3.1.37
   Acetyl-CoA + Glycine ⇌ L-2-Amino-3-oxobutanoate + CoA  (cytosol)
   Genes: WP_054405923.1 or WP_054408424.1 or WP_054408936.1

5. Phosphoglycerate dehydrogenase (PGCD), EC 1.1.1.95
   3-Phospho-D-glycerate + NAD+ → 3-Phosphohydroxypyruvate + H+ + NADH  (cytosol)
   Genes: WP_054406431.1 or WP_054407875.1

6. Phosphoserine transaminase (PSERT), EC 2.6.1.52
   3-Phosphohydroxypyruvate + L-Glutamate → 2-Oxoglutarate + O-Phospho-L-serine  (cytosol)
   Genes: WP_054406429.1

7. L-serine deaminase (SERD_L), EC 4.3.1.19
   L-Serine → Ammonium + Pyruvate  (cytosol)
   Genes: WP_054406411.1

Genes: WP_054408528.1, WP_054406664.1, WP_054405923.1, WP_054408424.1, WP_054408936.1, WP_054406431.1, WP_054407875.1, WP_054406429.1, WP_054406411.1